Bacterial secretion system - Thermus thermophilus HB27
KEGG pathway tth03070
Organism: Thermus thermophilus HB27 (Prokaryotes > Bacteria > Deinococcota > Thermus)
Derived from the reference map by orthology, which does not show that the pathway is active here.
Class: Environmental Information Processing > Membrane transport

Gram-negative bacteria secrete a wide range of proteins whose functions include biogenesis of organelles, such as pilli and flagella, nutrient acquisition, virulence, and efflux of drugs and other toxins. Six distinct secretion systems have been shown to mediate protein export through the inner and outer membranes of Gram-negative bacteria. These pathways are highly conserved throughout the Gram-negative bacterial species. In Gram-positive bacteria, secreted proteins are commonly translocated across the single membrane by the Sec pathway or the two-arginine (Tat) pathway.

Genes:
- TT_C0380: hypothetical protein [K12340]
- TT_C0645: hypothetical protein [K12340]
- TT_C1839: general secretion pathway protein G [K02456]
- TT_C0345: probable protein-export membrane protein [K12257]
- secE (TT_C1736): protein translocase subunit secE [K03073]
- TT_C1425: hypothetical protein [K03075]
- secY (TT_C1308): protein translocase subunit secY [K03076]
- TT_C0075: probable membrane protein [K03217]
- secA (TT_C0887): protein translocase subunit secA [K03070; EC 7.4.2.8]
- tsY (TT_C0068): signal recognition particle receptor FtsY [K03110]
- TT_C0674: signal recognition particle protein ffh [K03106; EC 3.6.5.4]
- tatA (TT_C0018): Sec-independent protein translocase protein tatA [K03116]
- TT_C0262: hypothetical conserved protein [K03116]
- tatC (TT_C0019): Sec-independent protein translocase protein tatC [K03118]
